Organism: Tarenaya hassleriana
Source: MapMan bin assignment (PLAZA 5.0)

Cation-transporting (1):
THA.LOC104800414

MapMan bin: Solute transport > primary active transport > P-type ATPase superfamily > P5 family
Identifier: 24.1.2.5
Parent bin: Solute transport > primary active transport > P-type ATPase superfamily
Child terms with annotated genes: Solute transport > primary active transport > P-type ATPase superfamily > P5 family > P5-type cation-transporting ATPase (MIA) (1)
